Organism: Moraxella caviae. Proteins placed by automatic annotation (unreviewed entries).

Sub-pathway: L-histidine from 5-phospho-alpha-D-ribose 1-diphosphate
Step 1 of 9: ATP phosphoribosyltransferase (EC 2.4.2.17). Genes: hisG (B0181_06320, A0A1T0A1K5)
  1-(5-phospho-beta-D-ribosyl)-ATP + diphosphate = 5-phospho-alpha-D-ribose 1-diphosphate + ATP [RHEA:18473]
Step 3 of 9: phosphoribosyl-AMP cyclohydrolase (EC 3.5.4.19); phosphoribosyl-ATP diphosphatase (EC 3.6.1.31). Genes: hisI (B0181_02300, A0A1T0A841)
  1-(5-phospho-beta-D-ribosyl)-5'-AMP + H2O = 1-(5-phospho-beta-D-ribosyl)-5-[(5-phospho-beta-D-ribosylamino)methylideneamino]imidazole-4-carboxamide [RHEA:20049]
  1-(5-phospho-beta-D-ribosyl)-ATP + H2O = 1-(5-phospho-beta-D-ribosyl)-5'-AMP + diphosphate + H(+) [RHEA:22828]
Step 4 of 9: 1-(5-phosphoribosyl)-5-[(5-phosphoribosylamino)methylideneamino]imidazole-4-carboxamide isomerase (EC 5.3.1.16). Genes: hisA (B0181_03445, A0A1T0A6U9)
  1-(5-phospho-beta-D-ribosyl)-5-[(5-phospho-beta-D-ribosylamino)methylideneamino]imidazole-4-carboxamide = 5-[(5-phospho-1-deoxy-D-ribulos-1-ylimino)methylamino]-1-(5-phospho-beta-D-ribosyl)imidazole-4-carboxamide [RHEA:15469]
Step 5 of 9: imidazole glycerol-phosphate synthase (EC 4.3.2.10). Genes: hisF (B0181_06480, A0A1T0A1J7)
  5-[(5-phospho-1-deoxy-D-ribulos-1-ylimino)methylamino]-1-(5-phospho-beta-D-ribosyl)imidazole-4-carboxamide + L-glutamine = D-erythro-1-(imidazol-4-yl)glycerol 3-phosphate + 5-amino-1-(5-phospho-beta-D-ribosyl)imidazole-4-carboxamide + L-glutamate + H(+) [RHEA:24793]
Step 5 of 9: imidazole glycerol-phosphate synthase (EC 4.3.2.10); glutaminase (EC 3.5.1.2). Genes: hisH (B0181_08655, A0A1S9ZXG7)
  5-[(5-phospho-1-deoxy-D-ribulos-1-ylimino)methylamino]-1-(5-phospho-beta-D-ribosyl)imidazole-4-carboxamide + L-glutamine = D-erythro-1-(imidazol-4-yl)glycerol 3-phosphate + 5-amino-1-(5-phospho-beta-D-ribosyl)imidazole-4-carboxamide + L-glutamate + H(+) [RHEA:24793]
  L-glutamine + H2O = L-glutamate + NH4(+) [RHEA:15889]
Step 6 of 9: imidazoleglycerol-phosphate dehydratase (EC 4.2.1.19). Genes: hisB (B0181_08660, A0A1S9ZYX2)
  D-erythro-1-(imidazol-4-yl)glycerol 3-phosphate = 3-(imidazol-4-yl)-2-oxopropyl phosphate + H2O [RHEA:11040]
Step 7 of 9: histidinol-phosphate transaminase (EC 2.6.1.9). Genes: hisC (B0181_06310, A0A1T0A1E8)
  L-histidinol phosphate + 2-oxoglutarate = 3-(imidazol-4-yl)-2-oxopropyl phosphate + L-glutamate [RHEA:23744]
Step 9 of 9: histidinol dehydrogenase (EC 1.1.1.23). Genes: hisD (B0181_06315, A0A1T0A1G2)
  L-histidinol + 2 NAD(+) + H2O = L-histidine + 2 NADH + 3 H(+) [RHEA:20641]

Not placed at a step:
Other members. Genes: hisZ (B0181_08025, A0A1S9ZYL5)

Pathway: L-histidine biosynthesis (amino-acid biosynthesis) in Moraxella caviae.
